Organism: Panicum hallii
Source: MapMan bin assignment (PLAZA 5.0)

Genes assigned to this bin (1):
- Pahal.9G162200

MapMan bin: Protein translocation > mitochondrion > outer mitochondrion membrane TOM translocation system > component Tom6
Identifier: 23.2.1.2
Parent bin: Protein translocation > mitochondrion > outer mitochondrion membrane TOM translocation system
